AGORA2 Klebsiella oxytoca ERR2221399: Vitamin B6 metabolism
Organism: Klebsiella oxytoca ERR2221399
13 reactions and 14 genes.
Reactions are grouped by the subsystem they have in other AGORA2 strains.

1. Erythrose 4-phosphate dehydrogenase, EC 1.2.1.72
   D-Erythrose 4-phosphate + Water + Nicotinamide adenine dinucleotide ⇌ 4-Phospho-D-erythronate + 2 proton + Nicotinamide adenine dinucleotide - reduced  (cytoplasm)
   Genes: ERR2221399.contigs.RAST.CDS.3302 or ERR2221399.contigs.RAST.CDS.3342 or ERR2221399.contigs.RAST.CDS.2593 or ERR2221399.contigs.RAST.CDS.2895

2. Erythronate 4-phosphate (4per) dehydrogenase, EC 1.1.1.290
   4-Phospho-D-erythronate + Nicotinamide adenine dinucleotide ⇌ proton + Nicotinamide adenine dinucleotide - reduced + 2-Oxo-3-hydroxy-4-phosphobutanoate  (cytoplasm)
   Genes: ERR2221399.contigs.RAST.CDS.2231

3. O-Phospho-4-hydroxy-L-threonine:2-oxoglutarate aminotransferase, EC 2.6.1.52
   L-glutamate + 2-Oxo-3-hydroxy-4-phosphobutanoate ⇌ 2-Oxoglutarate + O-Phospho-4-hydroxy-L-threonine  (cytoplasm)
   Genes: ERR2221399.contigs.RAST.CDS.4472

4. 4-Hydroxy-L-threonine synthase, EC 4.2.3.1
   Water + O-Phospho-4-hydroxy-L-threonine → 4-Hydroxy-L-threonine + hydrogenphosphate  (cytoplasm)
   Genes: ERR2221399.contigs.RAST.CDS.3780

5. NAD-dependent threonine 4-phosphate dehydrogenase, EC 1.1.1.262
   Nicotinamide adenine dinucleotide + O-Phospho-4-hydroxy-L-threonine ⇌ 2-Amino-3-oxo-4-phosphonooxybutyrate + proton + Nicotinamide adenine dinucleotide - reduced  (cytoplasm)
   Genes: ERR2221399.contigs.RAST.CDS.4718 or ERR2221399.contigs.RAST.CDS.3438 or ERR2221399.contigs.RAST.CDS.1090

6. pyridoxine 5-phosphate synthase, EC 2.6.99.2
   3-Amino-2-oxopropyl phosphate + 1-deoxy-D-xylulose 5-phosphate → 2 Water + proton + Pyridoxine 5-phosphate + hydrogenphosphate  (cytoplasm)
   Genes: ERR2221399.contigs.RAST.CDS.2427

7. Pyridoxine 5-Phosphate Oxidase, EC 1.4.3.5
   O2 + Pyridoxine 5-phosphate → Hydrogen peroxide + Pyridoxal 5-phosphate  (cytoplasm)
   Genes: ERR2221399.contigs.RAST.CDS.4898

8. pyridoxine 5-phosphate oxidase (anaerboic, EC 1.4.3.5
   Nicotinamide adenine dinucleotide + Pyridoxine 5-phosphate → proton + Nicotinamide adenine dinucleotide - reduced + Pyridoxal 5-phosphate  (cytoplasm)

9. Pyridoxine biosynthesis glutamine amidotransferase, EC 2.4.2.-
   Glyceraldehyde 3-phosphate + L-glutamine + D-ribulose 5-phosphate(2-) → L-glutamate + 3 Water + proton + hydrogenphosphate + Pyridoxal 5-phosphate  (cytoplasm)

10. Pyridoxamine Kinase, EC 2.7.1.35
   ATP + Pyridoxamine → ADP + proton + Pyridoxamine 5-phosphate  (cytoplasm)
   Genes: ERR2221399.contigs.RAST.CDS.2283 or ERR2221399.contigs.RAST.CDS.4895

11. Pyridoxamine 5-Phosphate Oxidase, EC 1.4.3.5
   Water + O2 + Pyridoxamine 5-phosphate → Hydrogen peroxide + Ammonium + Pyridoxal 5-phosphate  (cytoplasm)
   Genes: ERR2221399.contigs.RAST.CDS.4898

12. Pyridoxal Kinase, EC 2.7.1.35
   ATP + Pyridoxal → ADP + proton + Pyridoxal 5-phosphate  (cytoplasm)
   Genes: ERR2221399.contigs.RAST.CDS.4895 or ERR2221399.contigs.RAST.CDS.2283

13. Pyridoxine Kinase, EC 2.7.1.35
   ATP + Pyridoxine → ADP + proton + Pyridoxine 5-phosphate  (cytoplasm)
   Genes: ERR2221399.contigs.RAST.CDS.2283 or ERR2221399.contigs.RAST.CDS.4895